Polypeptide chain elongation in Blautia pseudococcoides

Class: Protein biosynthesis. Proteins placed by automatic annotation (unreviewed entries).

Other members. Genes: efp (A4V09_02905, A0A1C7I566)
